EMBL GEMs Microbacterium barkeri 2011 R4: Glycolysis / Gluconeogenesis
Organism: Microbacterium barkeri 2011 R4
21 reactions and 37 genes.
The model file names no subsystems; reactions are grouped by the subsystem or pathway that their identifiers have in BiGG, VMH, KEGG or MetaCyc, so a group may be only a fragment of its pathway.

1. Alcohol dehydrogenase (ethanol, NADP) (ALCD2y), EC 1.1.1.1, 1.1.1.184, 1.1.1.2
   Ethanol + Nicotinamide adenine dinucleotide phosphate ⇌ Acetaldehyde + H+ + Nicotinamide adenine dinucleotide phosphate - reduced  (cytosol)
   Genes: WP_017203891.1 or WP_017204344.1

2. Enolase (ENO), EC 4.2.1.11
   D-Glycerate 2-phosphate ⇌ H2O + Phosphoenolpyruvate  (cytosol)
   Genes: WP_017201842.1 or WP_017201849.1 or WP_017203956.1

3. Pyruvate kinase (PYK), EC 2.7.1.40
   ADP + H+ + Phosphoenolpyruvate → ATP + Pyruvate  (cytosol)
   Genes: WP_017202130.1 or WP_017202250.1

4. L-lactate dehydrogenase (LDH_L), EC 1.1.1.27
   L-Lactate + Nicotinamide adenine dinucleotide ⇌ H+ + Nicotinamide adenine dinucleotide - reduced + Pyruvate  (cytosol)
   Genes: WP_017202243.1

5. Fructose-bisphosphate aldolase (FBA), EC 4.1.2.13
   D-Fructose 1,6-bisphosphate ⇌ Dihydroxyacetone phosphate + Glyceraldehyde 3-phosphate  (cytosol)
   Genes: WP_017201836.1 or WP_017203919.1 or WP_026049606.1

6. Triose-phosphate isomerase (TPI), EC 5.3.1.1
   Dihydroxyacetone phosphate ⇌ Glyceraldehyde 3-phosphate  (cytosol)
   Genes: WP_017202784.1 or WP_017202785.1 or WP_051000918.1

7. Fructose 6-phosphate aldolase (F6PA), EC 4.1.2
   D-Fructose 6-phosphate ⇌ Dihydroxyacetone + Glyceraldehyde 3-phosphate  (cytosol)
   Genes: WP_051000893.1 or WP_083513051.1

8. Glyceraldehyde-3-phosphate dehydrogenase (GAPD), EC 1.2.1.59
   Glyceraldehyde 3-phosphate + Nicotinamide adenine dinucleotide + Phosphate ⇌ 3-Phospho-D-glyceroyl phosphate + H+ + Nicotinamide adenine dinucleotide - reduced  (cytosol)
   Genes: WP_017202786.1 or WP_017203999.1

9. Phosphoglycerate kinase (PGK), EC 2.7.2.3
   3-Phospho-D-glycerate + ATP ⇌ 3-Phospho-D-glyceroyl phosphate + ADP  (cytosol)
   Genes: WP_017202785.1

10. Fructose-bisphosphatase (FBP), EC 3.1.3.11
   D-Fructose 1,6-bisphosphate + H2O → D-Fructose 6-phosphate + Phosphate  (cytosol)
   Genes: WP_017203918.1 or WP_017204419.1

11. Glucose 6 phosphate isomerase (G6PI3), EC 5.3.1.9
   Beta D glucose 6 phosphate ⇌ D-Fructose 6-phosphate  (cytosol)

12. Glucose-6-phosphate isomerase (PGI), EC 5.3.1.9
   D-Glucose 6-phosphate ⇌ D-Fructose 6-phosphate  (cytosol)
   Genes: WP_017202290.1

13. PEPCK re (PEPCK_re), EC 4.1.1.32
   GTP + Oxaloacetate → CO2 + GDP + Phosphoenolpyruvate  (cytosol)
   Genes: WP_017203996.1

14. Phosphoglycerate mutase (PGM), EC 5.4.2.12
   D-Glycerate 2-phosphate ⇌ 3-Phospho-D-glycerate  (cytosol)
   Genes: WP_017201421.1 or WP_017204392.1 or WP_017204520.1 or WP_017204559.1

15. Glucose-6-phosphate phosphatase (G6PP), EC 3.1.3.9
   D-Glucose 6-phosphate + H2O → D-Glucose + Phosphate  (cytosol)
   Genes: WP_017203448.1

16. Hexokinase (D-glucose:ATP) (HEX1), EC 2.7.1.2
   ATP + D-Glucose → ADP + D-Glucose 6-phosphate + H+  (cytosol)
   Genes: WP_017201316.1 or WP_017202507.1 or WP_017202999.1 or WP_017203445.1 or WP_017204435.1 or WP_083513016.1

17. 1,4-alpha-glucan branching enzyme (glycogen -> bglycogen) (GLBRAN2), EC 2.4.1.18
   Glycogen → Branching glycogen  (cytosol)
   Genes: WP_017202026.1

18. Glycogen debranching enzyme (bglycogen -> glycogen) (GLDBRAN2), EC 2.4.1.18
   Branching glycogen → Glycogen  (cytosol)
   Genes: WP_017203828.1

19. Glycogen phosphorylase (GLCP)
   Glycogen + Phosphate → D-Glucose 1-phosphate  (cytosol)
   Genes: WP_017202026.1

20. Glucose-1-phosphate adenylyltransferase (GLGC), EC 2.7.7.27
   ATP + D-Glucose 1-phosphate + H+ → ADPglucose + Diphosphate  (cytosol)
   Genes: WP_017202260.1 or WP_017202728.1

21. Glycogen synthase (ADPGlc) (GLCS1), EC 2.4.1.21
   ADPglucose → ADP + Glycogen + H+  (cytosol)